One subsystem of AGORA2 Escherichia coli ERR2221318, a genome-scale metabolic model of Escherichia coli ERR2221318, version 2.01: 447 reactions (part 2 of 2).

224. Glycyl-L-glutamine transport via ABC system, periplasmatic
   ATP [cytosol] + Glycyl-L-glutamine [periplasm] + Water [cytosol] => ADP [cytosol] + Glycyl-L-glutamine [cytosol] + proton [cytosol] + hydrogenphosphate [cytosol]

225. Glycyl-L-glutamate diffusion extracellular to periplasm
   Glycyl-L-glutamate [extracellular space] <=> Glycyl-L-glutamate [periplasm]

226. Glycyl-L-glutamate transport via ABC system, periplasmatic
   ATP [cytosol] + Glycyl-L-glutamate [periplasm] + Water [cytosol] => ADP [cytosol] + Glycyl-L-glutamate [cytosol] + proton [cytosol] + hydrogenphosphate [cytosol]

227. Glycylleucine diffusion extracellular to periplasm
   Glycylleucine [extracellular space] <=> Glycylleucine [periplasm]

228. Transport of Glycylleucine by the Apical Pept1 Amino Acid Transporters, periplasmatic
   Glycylleucine [periplasm] + proton [periplasm] => Glycylleucine [cytosol] + proton [cytosol]

229. Glycyl-L-methionine diffusion extracellular to periplasm
   Glycyl-L-methionine [extracellular space] <=> Glycyl-L-methionine [periplasm]

230. Glycyl-L-methionine transport via ABC system, periplasmatic
   ATP [cytosol] + Glycyl-L-methionine [periplasm] + Water [cytosol] => ADP [cytosol] + Glycyl-L-methionine [cytosol] + proton [cytosol] + hydrogenphosphate [cytosol]

231. Glycylphenylalanine diffusion extracellular to periplasm
   Glycylphenylalanine [extracellular space] <=> Glycylphenylalanine [periplasm]

232. Glycyl-L-phenylalanine transport via ABC system, periplasmatic
   ATP [cytosol] + Glycylphenylalanine [periplasm] + Water [cytosol] => ADP [cytosol] + Glycylphenylalanine [cytosol] + proton [cytosol] + hydrogenphosphate [cytosol]

233. Glycylproline diffusion extracellular to periplasm
   Glycylproline [extracellular space] <=> Glycylproline [periplasm]

234. Glycyl-L-proline transport via ABC system, periplasmatic
   ATP [cytosol] + Glycylproline [periplasm] + Water [cytosol] => ADP [cytosol] + Glycylproline [cytosol] + proton [cytosol] + hydrogenphosphate [cytosol]

235. Glycyl-L-tyrosine diffusion extracellular to periplasm
   Glycyl-L-tyrosine [extracellular space] <=> Glycyl-L-tyrosine [periplasm]

236. Glycyl-L-tyrosine transport via ABC system, periplasmatic
   ATP [cytosol] + Glycyl-L-tyrosine [periplasm] + Water [cytosol] => ADP [cytosol] + Glycyl-L-tyrosine [cytosol] + proton [cytosol] + hydrogenphosphate [cytosol]

237. Glycine diffusion extracellular to periplasm
   Glycine [extracellular space] <=> Glycine [periplasm]

238. Glycine Reversible Transport via Proton Symport, periplasmatic
   Glycine [periplasm] + proton [periplasm] <=> Glycine [cytosol] + proton [cytosol]

239. Guanosine diffusion extracellular to periplasm
   Guanosine [extracellular space] <=> Guanosine [periplasm]

240. Guanosine Transport in via Proton Symport Reversible, periplasmatic
   Guanosine [periplasm] + proton [periplasm] <=> Guanosine [cytosol] + proton [cytosol]

241. Water diffusion extracellular to periplasm
   Water [extracellular space] <=> Water [periplasm]

242. H2O Transport via Diffusion, periplasmatic
   Water [periplasm] <=> Water [cytosol]

243. hydrogen transport, periplasmatic
   Hydrogen [cytosol] <=> Hydrogen [periplasm]

244. Hydrogen diffusion extracellular to periplasm
   Hydrogen [extracellular space] <=> Hydrogen [periplasm]

245. Hexadecanoate (n-C16:0) diffusion extracellular to periplasm
   Hexadecanoate (n-C16:0) [extracellular space] <=> Hexadecanoate (n-C16:0) [periplasm]

246. Hexadecanoate transport via proton symport, periplasmatic
   proton [periplasm] + Hexadecanoate (n-C16:0) [periplasm] => proton [cytosol] + Hexadecanoate (n-C16:0) [cytosol]

247. hexanesulfonate diffusion extracellular to periplasm
   hexanesulfonate [extracellular space] <=> hexanesulfonate [periplasm]

248. hexanesulfonate transport via ABC system, periplasmatic
   ATP [cytosol] + Water [cytosol] + hexanesulfonate [periplasm] => ADP [cytosol] + proton [cytosol] + hexanesulfonate [cytosol] + hydrogenphosphate [cytosol]

249. Mercury (Hg+2) ABC transporter, periplasmatic
   ATP [cytosol] + Water [cytosol] + Hg2+ [cytosol] => ADP [cytosol] + proton [cytosol] + Hg2+ [periplasm] + hydrogenphosphate [cytosol]

250. Hg2+ diffusion extracellular to periplasm
   Hg2+ [extracellular space] <=> Hg2+ [periplasm]

251. L-histidine diffusion extracellular to periplasm
   L-histidine [extracellular space] <=> L-histidine [periplasm]

252. L-histidine transport via ABC system, periplasmatic, EC 3.6.3.21
   ATP [cytosol] + Water [cytosol] + L-histidine [periplasm] => ADP [cytosol] + proton [cytosol] + L-histidine [cytosol] + hydrogenphosphate [cytosol]

253. L-histidine reversible transport via proton symport, periplasmatic
   proton [periplasm] + L-histidine [periplasm] <=> proton [cytosol] + L-histidine [cytosol]

254. Hypoxanthine diffusion extracellular to periplasm
   Hypoxanthine [extracellular space] <=> Hypoxanthine [periplasm]

255. Hypoxanthine transport irreversible, periplasmatic
   Hypoxanthine [periplasm] => Hypoxanthine [cytosol]

256. proton diffusion extracellular to periplasm
   proton [extracellular space] <=> proton [periplasm]

257. L-Idonate diffusion extracellular to periplasm
   L-Idonate [extracellular space] <=> L-Idonate [periplasm]

258. L-idonate transport via proton symport, reversible, periplasmatic, EC 3.6.3
   proton [periplasm] + L-Idonate [periplasm] <=> proton [cytosol] + L-Idonate [cytosol]

259. L-isoleucine diffusion extracellular to periplasm
   L-isoleucine [extracellular space] <=> L-isoleucine [periplasm]

260. L-isoleucine transport via ABC system, periplasmatic
   ATP [cytosol] + Water [cytosol] + L-isoleucine [periplasm] => ADP [cytosol] + proton [cytosol] + L-isoleucine [cytosol] + hydrogenphosphate [cytosol]

261. L-isoleucine reversible transport via proton symport, periplasmatic
   proton [periplasm] + L-isoleucine [periplasm] <=> proton [cytosol] + L-isoleucine [cytosol]

262. indole-3-acetate diffusion extracellular to periplasm
   indole-3-acetate [extracellular space] <=> indole-3-acetate [periplasm]

263. Indole-3-acetate transport in via proton symport reversible, periplasmatic
   proton [periplasm] + indole-3-acetate [periplasm] <=> proton [cytosol] + indole-3-acetate [cytosol]

264. Indole diffusion extracellular to periplasm
   Indole [extracellular space] <=> Indole [periplasm]

265. Indole transport via proton symport, reversible, periplasmatic
   proton [periplasm] + Indole [periplasm] <=> proton [cytosol] + Indole [cytosol]

266. Inosine diffusion extracellular to periplasm
   Inosine [extracellular space] <=> Inosine [periplasm]

267. Inosine Transport in via Proton Symport, Reversible, periplasmatic
   proton [periplasm] + Inosine [periplasm] <=> proton [cytosol] + Inosine [cytosol]

268. Isethionic acid diffusion extracellular to periplasm
   Isethionic acid [extracellular space] <=> Isethionic acid [periplasm]

269. isethionate transport via ABC system, periplasmatic
   ATP [cytosol] + Water [cytosol] + Isethionic acid [periplasm] => ADP [cytosol] + proton [cytosol] + Isethionic acid [cytosol] + hydrogenphosphate [cytosol]

270. potassium diffusion extracellular to periplasm
   potassium [extracellular space] <=> potassium [periplasm]

271. potassium transport via uniport reversible (facilitated diffusion), periplasmatic
   potassium [periplasm] <=> potassium [cytosol]

272. potassium proton antiporter irreversible, periplasmatic
   proton [periplasm] + potassium [cytosol] => proton [cytosol] + potassium [periplasm]

273. D-lactate diffusion extracellular to periplasm
   D-lactate [extracellular space] <=> D-lactate [periplasm]

274. D-Lactate Transport via Proton Symport, periplasmatic
   proton [periplasm] + D-lactate [periplasm] <=> proton [cytosol] + D-lactate [cytosol]

275. L-lactate diffusion extracellular to periplasm
   L-lactate [extracellular space] <=> L-lactate [periplasm]

276. L-Lactate Reversible Transport via Proton Symport, periplasmatic
   proton [periplasm] + L-lactate [periplasm] <=> proton [cytosol] + L-lactate [cytosol]

277. Lactose diffusion extracellular to periplasm
   Lactose [extracellular space] <=> Lactose [periplasm]

278. lactose transport via ABC system (import), periplasmatic
   ATP [cytosol] + Water [cytosol] + Lactose [periplasm] => ADP [cytosol] + proton [cytosol] + Lactose [cytosol] + hydrogenphosphate [cytosol]

279. Lactose transport via proton symport, periplasmatic
   proton [periplasm] + Lactose [periplasm] <=> proton [cytosol] + Lactose [cytosol]

280. L-cysteate(1-) diffusion extracellular to periplasm
   L-cysteate(1-) [extracellular space] <=> L-cysteate(1-) [periplasm]

281. L-cysteate transport via ABC system, periplasmatic
   L-cysteate(1-) [periplasm] + ATP [cytosol] + Water [cytosol] => L-cysteate(1-) [cytosol] + ADP [cytosol] + proton [cytosol] + hydrogenphosphate [cytosol]

282. L-leucine diffusion extracellular to periplasm
   L-leucine [extracellular space] <=> L-leucine [periplasm]

283. L-leucine transport via ABC system, periplasmatic
   ATP [cytosol] + Water [cytosol] + L-leucine [periplasm] => ADP [cytosol] + proton [cytosol] + L-leucine [cytosol] + hydrogenphosphate [cytosol]

284. L-leucine reversible transport via proton symport, periplasmatic
   proton [periplasm] + L-leucine [periplasm] <=> proton [cytosol] + L-leucine [cytosol]

285. Maltohexaose diffusion extracellular to periplasm
   Maltohexaose [extracellular space] <=> Maltohexaose [periplasm]

286. maltohexaose transport via ABC system, periplasmatic
   ATP [cytosol] + Water [cytosol] + Maltohexaose [periplasm] => ADP [cytosol] + proton [cytosol] + Maltohexaose [cytosol] + hydrogenphosphate [cytosol]

287. maltotriose diffusion extracellular to periplasm
   maltotriose [extracellular space] <=> maltotriose [periplasm]

288. Maltotriose transport via ABC system, periplasmatic, EC 3.6.3
   ATP [cytosol] + Water [cytosol] + maltotriose [periplasm] => ADP [cytosol] + proton [cytosol] + maltotriose [cytosol] + hydrogenphosphate [cytosol]

289. Maltose diffusion extracellular to periplasm
   Maltose [extracellular space] <=> Maltose [periplasm]

290. maltose transport via ABC system, periplasmatic, EC 3.6.3.19
   ATP [cytosol] + Water [cytosol] + Maltose [periplasm] => ADP [cytosol] + proton [cytosol] + Maltose [cytosol] + hydrogenphosphate [cytosol]

291. maltose transport via PEP:Pyr PTS, periplasmatic
   Maltose [periplasm] + Phosphoenolpyruvate [cytosol] => Maltose 6-phosphate [cytosol] + Pyruvate [cytosol]

292. (S)-malate(2-) diffusion extracellular to periplasm
   L-malate [extracellular space] <=> L-malate [periplasm]

293. Malate transport via proton symport (2 H), periplasmatic
   2 proton [periplasm] + L-malate [periplasm] => 2 proton [cytosol] + L-malate [cytosol]

294. D-Mannose 6-phosphate diffusion extracellular to periplasm
   D-Mannose 6-phosphate [extracellular space] <=> D-Mannose 6-phosphate [periplasm]

295. Mannose-6-phosphate transport via phosphate antiport, periplasmatic
   D-Mannose 6-phosphate [periplasm] + 2 hydrogenphosphate [cytosol] => D-Mannose 6-phosphate [cytosol] + 2 hydrogenphosphate [periplasm]

296. mannotriose (beta-1,4) diffusion extracellular to periplasm
   mannotriose (beta-1,4) [extracellular space] <=> mannotriose (beta-1,4) [periplasm]

297. mannotriose transport via ABC transporter, periplasmatic
   ATP [cytosol] + Water [cytosol] + mannotriose (beta-1,4) [periplasm] => ADP [cytosol] + proton [cytosol] + mannotriose (beta-1,4) [cytosol] + hydrogenphosphate [cytosol]

298. D-Mannose diffusion extracellular to periplasm
   D-Mannose [extracellular space] <=> D-Mannose [periplasm]

299. mannose transport via ABC transporter, periplasmatic
   ATP [cytosol] + Water [cytosol] + D-Mannose [periplasm] => ADP [cytosol] + proton [cytosol] + D-Mannose [cytosol] + hydrogenphosphate [cytosol]

300. D-mannose transport via PEP:Pyr PTS, periplasmatic
   D-Mannose [periplasm] + Phosphoenolpyruvate [cytosol] => D-Mannose 6-phosphate [cytosol] + Pyruvate [cytosol]

301. methanol diffusion extracellular to periplasm
   methanol [extracellular space] <=> methanol [periplasm]

302. L-methionyl-L-alanine diffusion extracellular to periplasm
   L-methionyl-L-alanine [extracellular space] <=> L-methionyl-L-alanine [periplasm]

303. L-methionyl-L-alanine transport via ABC system, periplasmatic
   ATP [cytosol] + Water [cytosol] + L-methionyl-L-alanine [periplasm] => ADP [cytosol] + proton [cytosol] + L-methionyl-L-alanine [cytosol] + hydrogenphosphate [cytosol]

304. L-methionine-R-sulfoxide diffusion extracellular to periplasm
   L-methionine-R-sulfoxide [extracellular space] <=> L-methionine-R-sulfoxide [periplasm]

305. L-methionine R-oxide transport via ABC system, periplasmatic
   ATP [cytosol] + Water [cytosol] + L-methionine-R-sulfoxide [periplasm] => ADP [cytosol] + proton [cytosol] + L-methionine-R-sulfoxide [cytosol] + hydrogenphosphate [cytosol]

306. L-Methionine Sulfoxide diffusion extracellular to periplasm
   L-Methionine Sulfoxide [extracellular space] <=> L-Methionine Sulfoxide [periplasm]

307. L-methionine S-oxide transport via ABC system, periplasmatic
   ATP [cytosol] + Water [cytosol] + L-Methionine Sulfoxide [periplasm] => ADP [cytosol] + proton [cytosol] + L-Methionine Sulfoxide [cytosol] + hydrogenphosphate [cytosol]

308. D-Methionine diffusion extracellular to periplasm
   D-Methionine [extracellular space] <=> D-Methionine [periplasm]

309. D-methionine transport via ABC system, periplasmatic
   ATP [cytosol] + Water [cytosol] + D-Methionine [periplasm] => ADP [cytosol] + proton [cytosol] + D-Methionine [cytosol] + hydrogenphosphate [cytosol]

310. L-methionine diffusion extracellular to periplasm
   L-methionine [extracellular space] <=> L-methionine [periplasm]

311. L-methionine transport via ABC system, periplasmatic
   ATP [cytosol] + Water [cytosol] + L-methionine [periplasm] => ADP [cytosol] + proton [cytosol] + L-methionine [cytosol] + hydrogenphosphate [cytosol]

312. magnesium diffusion extracellular to periplasm
   magnesium [extracellular space] <=> magnesium [periplasm]

313. magnesium transport via ABC system, periplasmatic
   ATP [cytosol] + Water [cytosol] + magnesium [periplasm] => ADP [cytosol] + proton [cytosol] + magnesium [cytosol] + hydrogenphosphate [cytosol]

314. magnesium transport in/out via permease (no H+), periplasmatic
   magnesium [cytosol] <=> magnesium [periplasm]

315. Menaquinone Secretion/ Uptake (Menaquinone 8), periplasmatic
   Menaquinone 8 [cytosol] <=> Menaquinone 8 [periplasm]

316. Menaquinone 8 diffusion extracellular to periplasm
   Menaquinone 8 [extracellular space] <=> Menaquinone 8 [periplasm]

317. Mn2+ diffusion extracellular to periplasm
   Mn2+ [extracellular space] <=> Mn2+ [periplasm]

318. manganese transport via ABC system, periplasmatic
   ATP [cytosol] + Water [cytosol] + Mn2+ [periplasm] => ADP [cytosol] + proton [cytosol] + Mn2+ [cytosol] + hydrogenphosphate [cytosol]

319. manganese transport in via proton symport, periplasmatic
   proton [periplasm] + Mn2+ [periplasm] => proton [cytosol] + Mn2+ [cytosol]

320. D-Mannitol diffusion extracellular to periplasm
   D-Mannitol [extracellular space] <=> D-Mannitol [periplasm]

321. mannitol transport via PEP:Pyr PTS, periplasmatic
   D-Mannitol [periplasm] + Phosphoenolpyruvate [cytosol] => D-Mannitol 1-phosphate [cytosol] + Pyruvate [cytosol]

322. 3-(n-Morpholino)Propanesulfonic Acid diffusion extracellular to periplasm
   3-(n-Morpholino)Propanesulfonic Acid [extracellular space] <=> 3-(n-Morpholino)Propanesulfonic Acid [periplasm]

323. MOPS transport via ABC system, periplasmatic
   ATP [cytosol] + Water [cytosol] + 3-(n-Morpholino)Propanesulfonic Acid [periplasm] => ADP [cytosol] + proton [cytosol] + 3-(n-Morpholino)Propanesulfonic Acid [cytosol] + hydrogenphosphate [cytosol]

324. Menaquinone 7 secretion, periplasmatic
   Menaquinone 7 [cytosol] => Menaquinone 7 [periplasm]

325. Menaquinone 7 diffusion extracellular to periplasm
   Menaquinone 7 [extracellular space] <=> Menaquinone 7 [periplasm]

326. methanesulfonate diffusion extracellular to periplasm
   methanesulfonate [extracellular space] <=> methanesulfonate [periplasm]

327. methanesulfonate transport via ABC system (periplasm), periplasmatic
   ATP [cytosol] + Water [cytosol] + methanesulfonate [periplasm] => ADP [cytosol] + proton [cytosol] + methanesulfonate [cytosol] + hydrogenphosphate [cytosol]

328. Transport of Thf, Extracellular , periplasmatic
   5-Methyltetrahydrofolate [cytosol] => 5-Methyltetrahydrofolate [periplasm]

329. Sodium diffusion extracellular to periplasm
   Sodium [extracellular space] <=> Sodium [periplasm]

330. Nicotinic acid transport by proton symport reversible, periplasmatic
   proton [cytosol] + Nicotinate [cytosol] <=> proton [periplasm] + Nicotinate [periplasm]

331. Nicotinate diffusion extracellular to periplasm
   Nicotinate [extracellular space] <=> Nicotinate [periplasm]

332. Sodium Proton Antiporter (H:Na Is 1:1), periplasmatic
   proton [periplasm] + Sodium [cytosol] <=> proton [cytosol] + Sodium [periplasm]

333. Nicotinamide transport by proton symport reversible, periplasmatic
   proton [cytosol] + Nicotinamide [cytosol] <=> proton [periplasm] + Nicotinamide [periplasm]

334. Nicotinamide diffusion extracellular to periplasm
   Nicotinamide [extracellular space] <=> Nicotinamide [periplasm]

335. Transport of Ammonium ion, periplasmatic
   Ammonium [periplasm] <=> Ammonium [cytosol]

336. Ammonium diffusion extracellular to periplasm
   Ammonium [extracellular space] <=> Ammonium [periplasm]

337. NMN diffusion extracellular to periplasm
   NMN [extracellular space] <=> NMN [periplasm]

338. NMN permease, periplasmatic
   NMN [periplasm] => NMN [cytosol]

339. Nitrite diffusion extracellular to periplasm
   Nitrite [extracellular space] <=> Nitrite [periplasm]

340. nitrite transport in via proton symport, irreversible, periplasmatic
   proton [periplasm] + Nitrite [periplasm] => proton [cytosol] + Nitrite [cytosol]

341. Nitrate diffusion extracellular to periplasm
   Nitrate [extracellular space] <=> Nitrate [periplasm]

342. nitrate transport via ABC system, periplasmatic, EC 3.6.3.26
   ATP [cytosol] + Water [cytosol] + Nitrate [periplasm] => ADP [cytosol] + proton [cytosol] + Nitrate [cytosol] + hydrogenphosphate [cytosol]

343. O2 transport in via diffusion, periplasmatic
   O2 [periplasm] => O2 [cytosol]

344. O2 diffusion extracellular to periplasm
   O2 [extracellular space] <=> O2 [periplasm]

345. octadecanoate (n-C18:0) diffusion extracellular to periplasm
   octadecanoate (n-C18:0) [extracellular space] <=> octadecanoate (n-C18:0) [periplasm]

346. Octadecanoate transport via proton symport, periplasmatic
   proton [periplasm] + octadecanoate (n-C18:0) [periplasm] => proton [cytosol] + octadecanoate (n-C18:0) [cytosol]

347. phenylacetate diffusion extracellular to periplasm
   phenylacetate [extracellular space] <=> phenylacetate [periplasm]

348. phenylacetate transport in via proton symporter, periplasmatic
   proton [periplasm] + phenylacetate [periplasm] <=> proton [cytosol] + phenylacetate [cytosol]

349. Lead diffusion extracellular to periplasm
   Lead [extracellular space] <=> Lead [periplasm]

350. Lead (Pb+2) ABC transporter, periplasmatic
   ATP [cytosol] + Water [cytosol] + Lead [cytosol] => ADP [cytosol] + proton [cytosol] + Lead [periplasm] + hydrogenphosphate [cytosol]

351. Protoheme diffusion extracellular to periplasm
   Protoheme [extracellular space] <=> Protoheme [periplasm]

352. Heme transport via ABC system, periplasmatic
   ATP [cytosol] + Water [cytosol] + Protoheme [periplasm] => ADP [cytosol] + proton [cytosol] + Protoheme [cytosol] + hydrogenphosphate [cytosol]

353. L-phenylalanine diffusion extracellular to periplasm
   L-phenylalanine [extracellular space] <=> L-phenylalanine [periplasm]

354. L-phenylalanine reversible transport via proton symport, periplasmatic
   proton [periplasm] + L-phenylalanine [periplasm] <=> proton [cytosol] + L-phenylalanine [cytosol]

355. phosphate transport via ABC system, periplasmatic
   ATP [cytosol] + Water [cytosol] + hydrogenphosphate [periplasm] => ADP [cytosol] + proton [cytosol] + 2 hydrogenphosphate [cytosol]

356. PIt6b irreversible, periplasmatic
   proton [periplasm] + hydrogenphosphate [periplasm] => proton [cytosol] + hydrogenphosphate [cytosol]

357. PIt7ir, periplasmatic
   3 Sodium [periplasm] + hydrogenphosphate [periplasm] => 3 Sodium [cytosol] + hydrogenphosphate [cytosol]

358. hydrogenphosphate diffusion extracellular to periplasm
   hydrogenphosphate [extracellular space] <=> hydrogenphosphate [periplasm]

359. (R)-Pantothenate diffusion extracellular to periplasm
   (R)-Pantothenate [extracellular space] <=> (R)-Pantothenate [periplasm]

360. Pantothenate sodium symporter, periplasmatic
   Sodium [periplasm] + (R)-Pantothenate [periplasm] => Sodium [cytosol] + (R)-Pantothenate [cytosol]

361. Propionate transport via proton symport reversible, periplasmatic
   proton [cytosol] + Propionate [cytosol] <=> proton [periplasm] + Propionate [periplasm]

362. propionate diffusion extracellular to periplasm
   Propionate [extracellular space] <=> Propionate [periplasm]

363. Diphosphate export via proton symport, periplasmatic
   proton [cytosol] + Diphosphate [cytosol] => proton [periplasm] + Diphosphate [periplasm]

364. Diphosphate diffusion extracellular to periplasm
   Diphosphate [extracellular space] <=> Diphosphate [periplasm]

365. Phenylpropanoate diffusion extracellular to periplasm
   Phenylpropanoate [extracellular space] <=> Phenylpropanoate [periplasm]

366. 3-phenylpropionate transport via proton symport, reversible, periplasmatic
   proton [periplasm] + Phenylpropanoate [periplasm] <=> proton [cytosol] + Phenylpropanoate [cytosol]

367. L-proline diffusion extracellular to periplasm
   L-proline [extracellular space] <=> L-proline [periplasm]

368. Transport of Proline via Pat4, periplasmatic
   L-proline [periplasm] <=> L-proline [cytosol]

369. L-proline transport via ABC system, periplasmatic
   ATP [cytosol] + Water [cytosol] + L-proline [periplasm] => ADP [cytosol] + proton [cytosol] + hydrogenphosphate [cytosol] + L-proline [cytosol]

370. L proline transport in via proton symport, periplasmatic
   proton [periplasm] + L-proline [periplasm] => proton [cytosol] + L-proline [cytosol]

371. Na+/Proline-L Symporter, periplasmatic
   Sodium [periplasm] + L-proline [periplasm] => Sodium [cytosol] + L-proline [cytosol]

372. Pyridoxamine diffusion extracellular to periplasm
   Pyridoxamine [extracellular space] <=> Pyridoxamine [periplasm]

373. Pyridoxamine transport via ECF transporter, periplasmatic
   ATP [cytosol] + Water [cytosol] + Pyridoxamine [periplasm] => ADP [cytosol] + proton [cytosol] + hydrogenphosphate [cytosol] + Pyridoxamine [cytosol]

374. Pyridoxine diffusion extracellular to periplasm
   Pyridoxine [extracellular space] <=> Pyridoxine [periplasm]

375. Pyridoxine transport via ECF transporter, periplasmatic
   ATP [cytosol] + Water [cytosol] + Pyridoxine [periplasm] => ADP [cytosol] + proton [cytosol] + hydrogenphosphate [cytosol] + Pyridoxine [cytosol]

376. Pyridoxal diffusion extracellular to periplasm
   Pyridoxal [extracellular space] <=> Pyridoxal [periplasm]

377. Pyridoxal transport via ECF transporter, periplasmatic
   ATP [cytosol] + Water [cytosol] + Pyridoxal [periplasm] => ADP [cytosol] + proton [cytosol] + hydrogenphosphate [cytosol] + Pyridoxal [cytosol]

378. Ubiquinone-8 diffusion extracellular to periplasm
   Ubiquinone-8 [extracellular space] <=> Ubiquinone-8 [periplasm]

379. Riboflavin diffusion extracellular to periplasm
   Riboflavin [extracellular space] <=> Riboflavin [periplasm]

380. riboflavin transport in via proton symport reversible, periplasmatic
   proton [periplasm] + Riboflavin [periplasm] <=> proton [cytosol] + Riboflavin [cytosol]

381. D-ribose diffusion extracellular to periplasm
   D-ribose [extracellular space] <=> D-ribose [periplasm]

382. D-ribose transport via ABC system, periplasmatic, EC 3.6.3.17
   ATP [cytosol] + Water [cytosol] + D-ribose [periplasm] => ADP [cytosol] + proton [cytosol] + hydrogenphosphate [cytosol] + D-ribose [cytosol]

383. D-ribose transport out via ABC system, periplasmatic
   ATP [cytosol] + Water [cytosol] + D-ribose [cytosol] => ADP [cytosol] + proton [cytosol] + hydrogenphosphate [cytosol] + D-ribose [periplasm]

384. L-Rhamnose diffusion extracellular to periplasm
   L-Rhamnose [extracellular space] <=> L-Rhamnose [periplasm]

385. L-rhamnose transport via proton symport, periplasmatic
   proton [periplasm] + L-Rhamnose [periplasm] <=> proton [cytosol] + L-Rhamnose [cytosol]

386. Salicin diffusion extracellular to periplasm
   Salicin [extracellular space] <=> Salicin [periplasm]

387. salicin transport via PEP:Pyr PTS, periplasmatic
   Phosphoenolpyruvate [cytosol] + Salicin [periplasm] => Pyruvate [cytosol] + Salicin 6-phosphate [cytosol]

388. D-glucitol diffusion extracellular to periplasm
   D-glucitol [extracellular space] <=> D-glucitol [periplasm]

389. D sorbitol transport via PEPPyr PTS, periplasmatic
   Phosphoenolpyruvate [cytosol] + D-glucitol [periplasm] => Pyruvate [cytosol] + D-Sorbitol 6-phosphate [cytosol]

390. D-serine diffusion extracellular to periplasm
   D-serine [extracellular space] <=> D-serine [periplasm]

391. d_Serine transport via proton symport, periplasmatic
   proton [periplasm] + D-serine [periplasm] <=> proton [cytosol] + D-serine [cytosol]

392. L-serine diffusion extracellular to periplasm
   L-serine [extracellular space] <=> L-serine [periplasm]

393. L-serine reversible transport via proton symport, periplasmatic
   proton [periplasm] + L-serine [periplasm] <=> proton [cytosol] + L-serine [cytosol]

394. Siroheme diffusion extracellular to periplasm
   Siroheme [extracellular space] <=> Siroheme [periplasm]

395. Siroheme transport via ABC system, periplasmatic
   ATP [cytosol] + Water [cytosol] + Siroheme [periplasm] => ADP [cytosol] + proton [cytosol] + hydrogenphosphate [cytosol] + Siroheme [cytosol]

396. sulfate diffusion extracellular to periplasm
   sulfate [extracellular space] <=> sulfate [periplasm]

397. sulfate transport in via proton symport, periplasmatic
   proton [periplasm] + sulfate [periplasm] <=> proton [cytosol] + sulfate [cytosol]

398. sulfate transport via ABC system, periplasmatic, EC 3.6.3.25
   ATP [cytosol] + Water [cytosol] + sulfate [periplasm] => ADP [cytosol] + proton [cytosol] + hydrogenphosphate [cytosol] + sulfate [cytosol]

399. Spermidine diffusion extracellular to periplasm
   Spermidine [extracellular space] <=> Spermidine [periplasm]

400. spermidine transport via ABC system, periplasmatic, EC 3.6.3.31
   ATP [cytosol] + Water [cytosol] + Spermidine [periplasm] => ADP [cytosol] + proton [cytosol] + hydrogenphosphate [cytosol] + Spermidine [cytosol]

401. Sucrose diffusion extracellular to periplasm
   Sucrose [extracellular space] <=> Sucrose [periplasm]

402. sucrose transport via PEP:Pyr PTS, periplasmatic
   Phosphoenolpyruvate [cytosol] + Sucrose [periplasm] => Pyruvate [cytosol] + Sucrose 6-phosphate [cytosol]

403. sulfoacetate diffusion extracellular to periplasm
   sulfoacetate [extracellular space] <=> sulfoacetate [periplasm]

404. sulfoacetate transport via ABC system, periplasmatic
   ATP [cytosol] + Water [cytosol] + sulfoacetate [periplasm] => ADP [cytosol] + proton [cytosol] + hydrogenphosphate [cytosol] + sulfoacetate [cytosol]

405. D-Tagaturonate diffusion extracellular to periplasm
   D-Tagaturonate [extracellular space] <=> D-Tagaturonate [periplasm]

406. D-Tagaturonate transport via ABC system, periplasmatic
   ATP [cytosol] + Water [cytosol] + D-Tagaturonate [periplasm] => ADP [cytosol] + proton [cytosol] + hydrogenphosphate [cytosol] + D-Tagaturonate [cytosol]

407. Taurine diffusion extracellular to periplasm
   Taurine [extracellular space] <=> Taurine [periplasm]

408. taurine transport via ABC system, periplasmatic, EC 3.6.3.36
   ATP [cytosol] + Water [cytosol] + Taurine [periplasm] => ADP [cytosol] + proton [cytosol] + hydrogenphosphate [cytosol] + Taurine [cytosol]

409. Tetrahydrofolate secretion, periplasmatic
   5,6,7,8-Tetrahydrofolate [cytosol] => 5,6,7,8-Tetrahydrofolate [periplasm]

410. 5,6,7,8-Tetrahydrofolate diffusion extracellular to periplasm
   5,6,7,8-Tetrahydrofolate [extracellular space] <=> 5,6,7,8-Tetrahydrofolate [periplasm]

411. Thiamin diffusion extracellular to periplasm
   Thiamin [extracellular space] <=> Thiamin [periplasm]

412. thiamine transport via ABC system, periplasmatic
   ATP [cytosol] + Water [cytosol] + Thiamin [periplasm] => ADP [cytosol] + proton [cytosol] + hydrogenphosphate [cytosol] + Thiamin [cytosol]

413. Thiamine Transport in via Proton Antiport, periplasmatic
   proton [cytosol] + Thiamin [periplasm] <=> proton [periplasm] + Thiamin [cytosol]

414. L-threonine diffusion extracellular to periplasm
   L-threonine [extracellular space] <=> L-threonine [periplasm]

415. L-threonine reversible transport via proton symport, periplasmatic
   proton [periplasm] + L-threonine [periplasm] <=> proton [cytosol] + L-threonine [cytosol]

416. Thymidine diffusion extracellular to periplasm
   Thymidine [extracellular space] <=> Thymidine [periplasm]

417. Thymidine Transport in via Proton Symport Reversible, periplasmatic
   proton [periplasm] + Thymidine [periplasm] <=> proton [cytosol] + Thymidine [cytosol]

418. Thymidine Transport in via Sodium Symport, periplasmatic
   Sodium [periplasm] + Thymidine [periplasm] => Sodium [cytosol] + Thymidine [cytosol]

419. Trimethylamine N-oxide diffusion extracellular to periplasm
   Trimethylamine N-oxide [extracellular space] <=> Trimethylamine N-oxide [periplasm]

420. trimethylamine diffusion extracellular to periplasm
   trimethylamine [extracellular space] <=> trimethylamine [periplasm]

421. Trehalose diffusion extracellular to periplasm
   Trehalose [extracellular space] <=> Trehalose [periplasm]

422. trehalose transport via PEP:Pyr PTS, periplasmatic, EC 2.7.1.69
   Phosphoenolpyruvate [cytosol] + Trehalose [periplasm] => Pyruvate [cytosol] + alpha,alpha-Trehalose 6-phosphate [cytosol]

423. L-tryptophan diffusion extracellular to periplasm
   L-tryptophan [extracellular space] <=> L-tryptophan [periplasm]

424. L-tryptophan reversible transport via proton symport, periplasmatic
   proton [periplasm] + L-tryptophan [periplasm] <=> proton [cytosol] + L-tryptophan [cytosol]

425. thiosulfate(2-) diffusion extracellular to periplasm
   thiosulfate(2-) [extracellular space] <=> thiosulfate(2-) [periplasm]

426. thiosulfate transport via ABC system, periplasmatic, EC 3.6.3.25
   ATP [cytosol] + Water [cytosol] + thiosulfate(2-) [periplasm] => ADP [cytosol] + proton [cytosol] + hydrogenphosphate [cytosol] + thiosulfate(2-) [cytosol]

427. tetradecanoate (n-C14:0) diffusion extracellular to periplasm
   tetradecanoate (n-C14:0) [extracellular space] <=> tetradecanoate (n-C14:0) [periplasm]

428. Tetradecanoate transport via proton symport, periplasmatic
   proton [periplasm] + tetradecanoate (n-C14:0) [periplasm] => proton [cytosol] + tetradecanoate (n-C14:0) [cytosol]

429. L-tyrosine diffusion extracellular to periplasm
   L-tyrosine [extracellular space] <=> L-tyrosine [periplasm]

430. L-tyrosine reversible transport via proton symport, periplasmatic
   proton [periplasm] + L-tyrosine [periplasm] <=> proton [cytosol] + L-tyrosine [cytosol]

431. uracil diffusion extracellular to periplasm
   uracil [extracellular space] <=> uracil [periplasm]

432. uracil transport in via proton symport, periplasmatic
   proton [periplasm] + uracil [periplasm] => proton [cytosol] + uracil [cytosol]

433. Uridine diffusion extracellular to periplasm
   Uridine [extracellular space] <=> Uridine [periplasm]

434. Uridine Transport in via Proton Symport Reversible, periplasmatic
   proton [periplasm] + Uridine [periplasm] <=> proton [cytosol] + Uridine [cytosol]

435. Uridine Transport in via Sodium Symport, periplasmatic
   Sodium [periplasm] + Uridine [periplasm] => Sodium [cytosol] + Uridine [cytosol]

436. L-valine diffusion extracellular to periplasm
   L-valine [extracellular space] <=> L-valine [periplasm]

437. L-valine transport via ABC system, periplasmatic
   ATP [cytosol] + Water [cytosol] + L-valine [periplasm] => ADP [cytosol] + proton [cytosol] + hydrogenphosphate [cytosol] + L-valine [cytosol]

438. L-valine reversible transport via proton symport, periplasmatic
   proton [periplasm] + L-valine [periplasm] <=> proton [cytosol] + L-valine [cytosol]

439. Xanthine diffusion extracellular to periplasm
   Xanthine [extracellular space] <=> Xanthine [periplasm]

440. xanthine transport in via proton symport, periplasmatic
   proton [periplasm] + Xanthine [periplasm] => proton [cytosol] + Xanthine [cytosol]

441. xanthosine diffusion extracellular to periplasm
   xanthosine [extracellular space] <=> xanthosine [periplasm]

442. Xanthosine transport via proton symport (periplasm), periplasmatic
   proton [periplasm] + xanthosine [periplasm] <=> proton [cytosol] + xanthosine [cytosol]

443. aldehydo-D-xylose diffusion extracellular to periplasm
   aldehydo-D-xylose [extracellular space] <=> aldehydo-D-xylose [periplasm]

444. D-xylose transport via ABC system, periplasmatic
   ATP [cytosol] + Water [cytosol] + aldehydo-D-xylose [periplasm] => ADP [cytosol] + proton [cytosol] + hydrogenphosphate [cytosol] + aldehydo-D-xylose [cytosol]

445. D-Xylose Reversible Transport, periplasmatic
   aldehydo-D-xylose [periplasm] <=> aldehydo-D-xylose [cytosol]

446. Zinc diffusion extracellular to periplasm
   Zinc [extracellular space] <=> Zinc [periplasm]

447. zinc transport via ABC system, periplasmatic, EC 3.6.3.5
   ATP [cytosol] + Water [cytosol] + Zinc [periplasm] => ADP [cytosol] + proton [cytosol] + hydrogenphosphate [cytosol] + Zinc [cytosol]

Subsystem: Transport, periplasmatic